Fatty acid metabolism in Nesidiocoris tenuis

Class: Lipid metabolism. Proteins placed by automatic annotation (unreviewed entries).

Other members. Genes: NTEN_LOCUS10164 (A0A6H5GKY7), NTEN_LOCUS14921 (A0A6H5GYS3), NTEN_LOCUS23637 (A0A6H5HT92)
